Phenylalanine metabolism in Bacteroides fragilis ERR2221298
Subsystem of AGORA2 Bacteroides fragilis ERR2221298, a genome-scale metabolic model of Bacteroides fragilis ERR2221298, version 2.01. It holds 13 reactions and 10 genes.

- D-Erythrose 4-phosphate + H2O + Phosphoenolpyruvate -> 2-Dehydro-3-deoxy-D-arabino-heptonate 7-phosphate + phosphate in the cytosol. 3-deoxy-D-arabino-heptulosonate 7-phosphate synthetase (EC 4.1.2.15), encoded by unknown genes and ERR2221298.contigs.RAST.CDS.51.
- 2-Dehydro-3-deoxy-D-arabino-heptonate 7-phosphate -> 3-Dehydroquinate + phosphate in the cytosol. 3-dehydroquinate synthase (EC 4.2.3.4), encoded by ERR2221298.contigs.RAST.CDS.2479.
- 3-Dehydroquinate -> 3-Dehydroshikimate + H2O in the cytosol. 3-dehydroquinate dehydratase, irreversible (EC 4.2.1.10), encoded by ERR2221298.contigs.RAST.CDS.261.
- 3-Dehydroshikimate + H+ + NADPH <-> NADP+ + Shikimate in the cytosol. shikimate dehydrogenase (EC 1.1.1.25), encoded by ERR2221298.contigs.RAST.CDS.151.
- ATP + Shikimate -> ADP + H+ + Shikimate 5-phosphate in the cytosol. shikimate kinase (EC 2.7.1.71), encoded by ERR2221298.contigs.RAST.CDS.2634.
- Phosphoenolpyruvate + Shikimate 5-phosphate <-> 5-O-(1-Carboxyvinyl)-3-phosphoshikimate + phosphate in the cytosol. 3-phosphoshikimate 1-carboxyvinyltransferase (EC 2.5.1.19), encoded by ERR2221298.contigs.RAST.CDS.2467.
- 5-O-(1-Carboxyvinyl)-3-phosphoshikimate -> chorismate + phosphate in the cytosol. chorismate synthase (EC 4.2.3.5), encoded by ERR2221298.contigs.RAST.CDS.3336.
- chorismate -> Prephenate in the cytosol. chorismate mutase (EC 5.4.99.5), no gene assigned.
- L-Arogenate + Oxaloacetate <-> L-aspartate + Prephenate in the cytosol. L-arogenate:2-oxoglutarate aminotransferase (EC 2.6.1.57), encoded by ERR2221298.contigs.RAST.CDS.50.
- H+ + Prephenate -> CO2 + H2O + keto-phenylpyruvate in the cytosol. prephenate dehydratase (EC 4.2.1.51), encoded by ERR2221298.contigs.RAST.CDS.49.
- CoA + Oxidized ferredoxin + H+ + keto-phenylpyruvate <-> CO2 + Reduced ferredoxin + phenylacetyl-CoA(4-) in the cytosol. indolepyruvate ferredoxin oxidoreductase (phenylpyvurate) (EC 1.2.7.8), no gene assigned.
- ATP + CoA + phenylacetate <-> AMP + phenylacetyl-CoA(4-) + Diphosphate in the cytosol. phenylacetate-CoA ligase (EC 6.2.1.30), no gene assigned.
- 2-Oxoglutarate + L-phenylalanine <-> L-glutamate + keto-phenylpyruvate in the cytosol. Phenylalanine Transaminase (EC 2.6.1.1, 2.6.1.42, 2.6.1.5, 2.6.1.57, 2.6.1.58, 2.6.1.9), encoded by ERR2221298.contigs.RAST.CDS.50 or (ERR2221298.contigs.RAST.CDS.3594 and unknown gene).

Genes: ERR2221298.contigs.RAST.CDS.3336, ERR2221298.contigs.RAST.CDS.51, ERR2221298.contigs.RAST.CDS.2479, ERR2221298.contigs.RAST.CDS.261, ERR2221298.contigs.RAST.CDS.50, ERR2221298.contigs.RAST.CDS.3594, ERR2221298.contigs.RAST.CDS.49, ERR2221298.contigs.RAST.CDS.2467, ERR2221298.contigs.RAST.CDS.151, ERR2221298.contigs.RAST.CDS.2634